Nucleotide Metabolism in Xanthomonas citri pv vignicola CFBP7111
Subsystem of EMBL GEMs Xanthomonas citri pv vignicola CFBP7111, a genome-scale metabolic model of Xanthomonas citri pv vignicola CFBP7111. It holds 3 reactions and 3 genes.
The model file names no subsystems; reactions are grouped by the subsystem or pathway that their identifiers have in BiGG, VMH, KEGG or MetaCyc, so a group may be only a fragment of its pathway.

reaction | equation | compartment | EC | gene rule | PMID
Adenylate kinase (Inorganic triphosphate) | AMP + Inorganic triphosphate <=> ADP + Diphosphate | cytosol | 2.7.4.3 | WP_089111797.1 | -
CMP deaminase | CMP + H+ + H2O => Ammonium + UMP | cytosol | 3.5.4.12 | WP_007965277.1 | -
5-Methylcytosine aminohydrolase | H+ + H2O + 5-Methylcytosine <=> Ammonium + Thymine | cytosol | 3.5.4.1 | WP_007964373.1 | -